Murein Recycling in Novosphingobium nitrogenifigens DSM 19370
Subsystem of EMBL GEMs Novosphingobium nitrogenifigens DSM 19370, a genome-scale metabolic model of Novosphingobium nitrogenifigens DSM 19370. It holds 26 reactions and 16 genes.
The model file names no subsystems; reactions are grouped by the subsystem or pathway that their identifiers have in BiGG, VMH, KEGG or MetaCyc, so a group may be only a fragment of its pathway.

1. D-alanine-D-alanine dipeptidase, EC 3.4.13.22
   D-Alanyl-D-alanine + H2O -> 2 D-Alanine  (cytosol)
   Genes: WP_008068634.1

2. Murein D,D-endopeptidase (murein4px4px4p) (periplasm)
   H2O + Three disacharide linked murein units (tetrapeptide crosslinked tetrapeptide (A2pm->D-ala) & tetrapeptide corsslinked tetrapeptide (A2pm->D-ala)) (middle of chain) -> Three disacharide linked murein units (tetrapeptide crosslinked tetrapeptide (A2pm->D-ala), one uncrosslinked tetrapaptide) (middle of chain)  (periplasm)

3. Murein lytic transglycosylase (murein4px4p4p) (periplasm)
   Three disacharide linked murein units (tetrapeptide crosslinked tetrapeptide (A2pm->D-ala), one uncrosslinked tetrapaptide) (middle of chain) -> N-Acetyl-D-glucosamine(anhydrous)N-Acetylmuramyl-tetrapeptide + Two disacharide linked murein units, tetrapeptide corsslinked tetrapeptide (A2pm->D-ala) (middle of chain)  (periplasm)
   Genes: WP_008068482.1 or WP_008069609.1 or WP_018075297.1 or WP_018075367.1 or WP_018075400.1

4. N-Acetyl-D-glucosamine(anhydrous)N-Acetylmuramyl-tetrapeptide amidase (periplasm)
   N-Acetyl-D-glucosamine(anhydrous)N-Acetylmuramyl-tetrapeptide + H2O -> L-alanine-D-glutamate-meso-2,6-diaminoheptanedioate-D-alanine + N-Acetyl-D-glucosamine(anhydrous)N-Acetylmuramic acid  (periplasm)
   Genes: WP_008065889.1

5. Tetrapeptide (LalaDgluMdapDala) transport via ABC system (periplasm)
   ATP [cytosol] + H2O [cytosol] + L-alanine-D-glutamate-meso-2,6-diaminoheptanedioate-D-alanine [periplasm] -> L-alanine-D-glutamate-meso-2,6-diaminoheptanedioate-D-alanine [cytosol] + ADP [cytosol] + H+ [cytosol] + Phosphate [cytosol]

6. Tetrapeptide L,D-carboxypeptidase
   L-alanine-D-glutamate-meso-2,6-diaminoheptanedioate-D-alanine + H2O -> L-alanine-D-glutamate-meso-2,6-diaminoheptanedioate + D-Alanine  (cytosol)
   Genes: WP_008065486.1

7. UDP-N-acetylmuramate:L-alanyl-gamma-D-glutamyl-meso-diaminopimelate ligase
   L-alanine-D-glutamate-meso-2,6-diaminoheptanedioate + ATP + UDP-N-acetylmuramate -> ADP + H+ + Phosphate + UDP-N-acetylmuramoyl-L-alanyl-D-gamma-glutamyl-meso-2,6-diaminopimelate  (cytosol)

8. GlcNAc-anhMurNAc transport in via proton symport (periplasm)
   N-Acetyl-D-glucosamine(anhydrous)N-Acetylmuramic acid [periplasm] + H+ [periplasm] -> N-Acetyl-D-glucosamine(anhydrous)N-Acetylmuramic acid [cytosol] + H+ [cytosol]
   Genes: WP_008065435.1

9. N-Acetyl-D-glucosamine(anhydrous)N-Acetylmuramyl beta -1,4-N-acetylglucosaminidase
   N-Acetyl-D-glucosamine(anhydrous)N-Acetylmuramic acid + H2O -> N-Acetyl-D-glucosamine + 1,6-anhydrous-N-Acetylmuramate  (cytosol)
   Genes: WP_008067154.1 or WP_008071663.1

10. N-acetylglucosamine kinase, EC 2.7.1.59
   N-Acetyl-D-glucosamine + ATP -> N-Acetyl-D-glucosamine 6-phosphate + ADP + H+  (cytosol)

11. 1,6-anhydrous-N-Acetylmuramate kinase
   1,6-anhydrous-N-Acetylmuramate + ATP + H2O -> N-acetylmuramate 6-phosphate + ADP + H+  (cytosol)

12. GlcNAc-anhMurNAc tetrapeptide transport in via proton symport (periplasm)
   N-Acetyl-D-glucosamine(anhydrous)N-Acetylmuramyl-tetrapeptide [periplasm] + H+ [periplasm] -> N-Acetyl-D-glucosamine(anhydrous)N-Acetylmuramyl-tetrapeptide [cytosol] + H+ [cytosol]
   Genes: WP_008065435.1

13. N-Acetyl-D-glucosamine(anhydrous)N-Acetylmuramyl-tetrapeptide amidase
   N-Acetyl-D-glucosamine(anhydrous)N-Acetylmuramyl-tetrapeptide + H2O -> L-alanine-D-glutamate-meso-2,6-diaminoheptanedioate-D-alanine + N-Acetyl-D-glucosamine(anhydrous)N-Acetylmuramic acid  (cytosol)
   Genes: WP_008067709.1

14. N-Acetyl-D-glucosamine(anhydrous)N-Acetylmuramyl-tetrapeptide L,D-carboxypeptidase
   N-Acetyl-D-glucosamine(anhydrous)N-Acetylmuramyl-tetrapeptide + H2O -> D-Alanine + N-Acetyl-D-glucosamine(anhydrous)N-Acetylmuramyl-tripeptide  (cytosol)
   Genes: WP_008065486.1

15. N-Acetyl-D-glucosamine(anhydrous)N-Acetylmuramyl-tripeptide amidase
   N-Acetyl-D-glucosamine(anhydrous)N-Acetylmuramyl-tripeptide + H2O -> L-alanine-D-glutamate-meso-2,6-diaminoheptanedioate + N-Acetyl-D-glucosamine(anhydrous)N-Acetylmuramic acid  (cytosol)
   Genes: WP_008067709.1

16. N-Acetyl-D-glucosamine(anhydrous)N-Acetylmuramyl-tripeptide beta -1,4-N-acetylglucosaminidase
   N-Acetyl-D-glucosamine(anhydrous)N-Acetylmuramyl-tripeptide + H2O -> N-Acetyl-D-glucosamine + 1,6-anhydrous-N-Acetylmuramyl-tripeptide  (cytosol)
   Genes: WP_008067154.1 or WP_008071663.1

17. Anhydrous-N-Acetylmuramyl-tripeptide amidase
   1,6-anhydrous-N-Acetylmuramyl-tripeptide + H2O -> L-alanine-D-glutamate-meso-2,6-diaminoheptanedioate + 1,6-anhydrous-N-Acetylmuramate  (cytosol)
   Genes: WP_008067709.1

18. N-Acetyl-D-glucosamine(anhydrous)N-Acetylmuramyl-tetrapeptide beta -1,4-N-acetylglucosaminidase
   N-Acetyl-D-glucosamine(anhydrous)N-Acetylmuramyl-tetrapeptide + H2O -> N-Acetyl-D-glucosamine + 1,6-anhydrous-N-Acetylmuramyl-tetrapeptide  (cytosol)
   Genes: WP_008067154.1 or WP_008071663.1

19. Anhydrous-N-Acetylmuramyl-tetrapeptide amidase
   1,6-anhydrous-N-Acetylmuramyl-tetrapeptide + H2O -> L-alanine-D-glutamate-meso-2,6-diaminoheptanedioate-D-alanine + 1,6-anhydrous-N-Acetylmuramate  (cytosol)
   Genes: WP_008067709.1

20. Anhydrous-N-Acetylmuramyl-tetrapeptide L,D-carboxypeptidase
   1,6-anhydrous-N-Acetylmuramyl-tetrapeptide + H2O -> D-Alanine + 1,6-anhydrous-N-Acetylmuramyl-tripeptide  (cytosol)
   Genes: WP_008065486.1

21. Murein D,D-endopeptidase (murein4px4p) (periplasm)
   H2O + Two disacharide linked murein units, tetrapeptide corsslinked tetrapeptide (A2pm->D-ala) (middle of chain) -> Two linked disacharide tetrapeptide murein units (uncrosslinked, middle of chain)  (periplasm)

22. Murein lytic transglycosylase (murein4p4p) (periplasm)
   Two linked disacharide tetrapeptide murein units (uncrosslinked, middle of chain) -> 2 N-Acetyl-D-glucosamine(anhydrous)N-Acetylmuramyl-tetrapeptide  (periplasm)
   Genes: WP_008068482.1 or WP_008069609.1 or WP_018075297.1 or WP_018075367.1 or WP_018075400.1

23. Murein L,D-endopeptidase (murein5px3p) (periplasm)
   H2O + Two disacharide linked murein units, pentapeptide corsslinked tripeptide (A2pm->A2pm) (middle of chain) -> Two linked disacharide pentapeptide and tripeptide murein units (uncrosslinked, middle of chain)  (periplasm)
   Genes: WP_008067715.1 or WP_008068325.1 or WP_008070664.1 or WP_018075923.1

24. Murein lytic transglycosylase (murein4p3p) (periplasm)
   Two linked disacharide tetrapeptide and tripeptide murein units (uncrosslinked, middle of chain) -> N-Acetyl-D-glucosamine(anhydrous)N-Acetylmuramyl-tripeptide + N-Acetyl-D-glucosamine(anhydrous)N-Acetylmuramyl-tetrapeptide  (periplasm)
   Genes: WP_008068482.1 or WP_008069609.1 or WP_018075297.1 or WP_018075367.1 or WP_018075400.1

25. GlcNAc-anhMurNAc tripeptide transport in via proton symport (periplasm)
   N-Acetyl-D-glucosamine(anhydrous)N-Acetylmuramyl-tripeptide [periplasm] + H+ [periplasm] -> N-Acetyl-D-glucosamine(anhydrous)N-Acetylmuramyl-tripeptide [cytosol] + H+ [cytosol]
   Genes: WP_008065435.1

26. Murein lytic transglycosylase (murein3p3p) (periplasm)
   Two linked disacharide tripeptide murein units (uncrosslinked, middle of chain) -> 2 N-Acetyl-D-glucosamine(anhydrous)N-Acetylmuramyl-tripeptide  (periplasm)
   Genes: WP_008068482.1 or WP_008069609.1 or WP_018075297.1 or WP_018075367.1 or WP_018075400.1